Fatty acid beta-oxidation in Rariglobus hedericola

Class: Lipid metabolism. Proteins placed by automatic annotation (unreviewed entries).

Member: long-chain-acyl-CoA dehydrogenase (EC 1.3.8.8); medium-chain acyl-CoA dehydrogenase (EC 1.3.8.7). Genes: FPL22_16730 (A0A556QEF8)
  a long-chain 2,3-saturated fatty acyl-CoA + oxidized [electron-transfer flavoprotein] + H(+) = a long-chain (2E)-enoyl-CoA + reduced [electron-transfer flavoprotein] [RHEA:17721]
  a medium-chain 2,3-saturated fatty acyl-CoA + oxidized [electron-transfer flavoprotein] + H(+) = a medium-chain (2E)-enoyl-CoA + reduced [electron-transfer flavoprotein] [RHEA:14477]
  a 2,3-saturated acyl-CoA + A = a 2,3-dehydroacyl-CoA + AH2 [RHEA:48608]
Member: 3-hydroxyacyl-CoA dehydrogenase (EC 1.1.1.35). Genes: FPL22_16735 (A0A556QEG7)
  a (3S)-3-hydroxyacyl-CoA + NAD(+) = a 3-oxoacyl-CoA + NADH + H(+) [RHEA:22432]
